Insulin secretion - Myotis lucifugus (little brown bat)
KEGG pathway mlf04911
Organism: Myotis lucifugus (little brown bat) (Eukaryotes > Animals > Mammals > Chiroptera)
Genes are placed on KEGG's reference pathway by orthology. The organism may not use every step.
Class: Organismal Systems > Endocrine system

Pancreatic beta cells are specialised endocrine cells that continuously sense the levels of blood sugar and other fuels and, in response, secrete insulin to maintain normal fuel homeostasis. Glucose-induced insulin secretion and its potentiation constitute the principal mechanism of insulin release. Glucose is transported by the glucose transporter (GLUT) into the pancreatic beta-cell. Metabolism of glucose generates ATP, which inhibits ATP-sensitive K+ channels and causes voltage-dependent Ca2+ influx. Elevation of [Ca2+]i triggers exocytotic release of insulin granules. Insulin secretion is further regulated by several hormones and neurotransmitters. Peptide hormones, such as glucagon-like peptide 1 (GLP-1), increase cAMP levels and thereby potentiate insulin secretion via the combined action of PKA and Epac2. Achetylcholine (ACh), a major parasympathetic neurotransmitter, binds to Gq-coupled receptors and activates phospholipase C- (PLC-), and the stimulatory effects involve activation of protein kinase C (PKC), which stimulates exocytosis. In addition, ACh mobilizes intracellular Ca2+ by activation of IP3 receptors.

[Interactions and regulation (reference wiring, genes placed by orthology)]
* ATP inhibits 102439530 [TRPM4] and ABCC8.
* Calcium cation activates CAMK2G/CAMK2A/102428043 [CAMK2].
* GCG/102430225 [GCG] activates GLP1R.
* GLP1R activates GNAS/102433989 [GNAS].
* GNAS/102433989 [GNAS] activates ADCY2 group (ADCY2, ADCY3, ADCY4, ADCY5, ADCY6, ADCY8, ADCY9).
* ADCY2 group activates 3',5'-Cyclic AMP.
* 3',5'-Cyclic AMP activates PRKACA/PRKACB and RAPGEF4.
* PRKACA/PRKACB activates CREB1 group (CREB1, ATF2, ATF4, CREB3L1, CREB3L3, CREB3, CREB3L2, CREB3L4, CREB5, ATF6B), CACNA1C/CACNA1D/CACNA1F, PDX1 and ITPR3.
* PRKACA/PRKACB inhibits ABCC8.
* PDX1 induces expression of INS.
* CREB1 group induces expression of INS.
* RAPGEF4 activates the complex of RIMS2 + PCLO and RYR2.
* RAPGEF4 inhibits ABCC8.
* The complex of RIMS2 + PCLO activates RAB3A.
* GIP activates GPR119.
* GPR119 activates GNAS/102433989 [GNAS].
* ADCYAP1 activates ADCYAP1R1.
* ADCYAP1R1 activates GNAS/102433989 [GNAS] and GNAQ/GNA11.
* GNAQ/GNA11 activates PLCB1 group (PLCB1, PLCB2, PLCB3, PLCB4, 102432706 [PLCB]).
* PLCB1 group activates D-myo-Inositol 1,4,5-trisphosphate and Diacylglycerol.
* D-myo-Inositol 1,4,5-trisphosphate activates ITPR3.
* Diacylglycerol activates PRKCA/PRKCB/102419083 [PRKCG].
* CCK activates CCKAR.
* CCKAR activates GNAQ/GNA11.
* Acetylcholine activates CHRM3.
* CHRM3 activates GNAQ/GNA11.
* Fatty acid activates FFAR1.
* FFAR1 activates GNAQ/GNA11.

[Genes]
* 102417711: LOW QUALITY PROTEIN: sodium/potassium-transporting ATPase subunit alpha-2-like [K01539; EC 7.2.2.13]
* ATP1A3 (102420715): sodium/potassium-transporting ATPase subunit alpha-3 [K01539; EC 7.2.2.13]
* ATP1A2 (102429118): sodium/potassium-transporting ATPase subunit alpha-2 [K01539; EC 7.2.2.13]
* ATP1A1 (102432129): LOW QUALITY PROTEIN: sodium/potassium-transporting ATPase subunit alpha-1 [K01539; EC 7.2.2.13]
* 102441641: sodium/potassium-transporting ATPase subunit alpha-4 [K01539; EC 7.2.2.13]
* ATP1B3 (102422636): sodium/potassium-transporting ATPase subunit beta-3 isoform X3 [K01540]
* ATP1B1 (102423315): sodium/potassium-transporting ATPase subunit beta-1 [K01540]
* ATP1B2 (102428886): sodium/potassium-transporting ATPase subunit beta-2 isoform X1 [K01540]
* ATP1B4 (102442187): protein ATP1B4 isoform X1 [K01540]
* PRKCA (102438932): protein kinase C alpha type isoform X2 [K02677; EC 2.7.11.13]
* CHRM3 (102431423): muscarinic acetylcholine receptor M3 [K04131]
* CCKAR (102440710): cholecystokinin receptor type A [K04194]
* FFAR1 (102429024): free fatty acid receptor 1 [K04325]
* PRKACA (102417960): LOW QUALITY PROTEIN: cAMP-dependent protein kinase catalytic subunit alpha [K04345; EC 2.7.11.11]
* PRKACB (102437773): cAMP-dependent protein kinase catalytic subunit beta isoform X1 [K04345; EC 2.7.11.11]
* RAPGEF4 (102423839): rap guanine nucleotide exchange factor 4 [K04351]
* ATF4 (102429560): cyclic AMP-dependent transcription factor ATF-4 [K04374]
* ATF2 (102418405): cyclic AMP-dependent transcription factor ATF-2 isoform X1 [K04450]
* CAMK2G (102427134): calcium/calmodulin-dependent protein kinase type II subunit gamma isoform X5 [K04515; EC 2.7.11.17]
* 102428043: LOW QUALITY PROTEIN: calcium/calmodulin-dependent protein kinase type II subunit delta-like [K04515; EC 2.7.11.17]
* CAMK2A (102440347): calcium/calmodulin-dependent protein kinase type II subunit alpha isoform X1 [K04515; EC 2.7.11.17]
* INS (102430737): insulin [K04526]
* STX1A (102433557): syntaxin-1A [K04560]
* GLP1R (102431217): glucagon-like peptide 1 receptor [K04581]
* ADCYAP1R1 (102433145): pituitary adenylate cyclase-activating polypeptide type I receptor [K04587]
* GNAS (102428502): guanine nucleotide-binding protein G(s) subunit alpha isoforms short isoform X11 [K04632]
* 102433989: neuroendocrine secretory protein 55-like [K04632]
* GNAQ (102424688): guanine nucleotide-binding protein G(q) subunit alpha [K04634]
* GNA11 (102424028): guanine nucleotide-binding protein subunit alpha-11 [K04635]
* CACNA1C (102424719): voltage-dependent L-type calcium channel subunit alpha-1C isoform X1 [K04850]
* CACNA1D (102420982): LOW QUALITY PROTEIN: voltage-dependent L-type calcium channel subunit alpha-1D [K04851]
* CACNA1F (102434312): LOW QUALITY PROTEIN: voltage-dependent L-type calcium channel subunit alpha-1F [K04853]
* KCNMA1 (102422084): calcium-activated potassium channel subunit alpha-1 isoform X6 [K04936]
* KCNMB1 (102438761): calcium-activated potassium channel subunit beta-1 [K04937]
* KCNMB2 (102434357): calcium-activated potassium channel subunit beta-2 [K04938]
* KCNMB3 (102432908): calcium-activated potassium channel subunit beta-3 [K04939]
* KCNMB4 (102438430): calcium-activated potassium channel subunit beta-4 isoform X1 [K04941]
* KCNN1 (102426159): small conductance calcium-activated potassium channel protein 1 [K04942]
* KCNN2 (102435562): small conductance calcium-activated potassium channel protein 2 [K04943]
* KCNN3 (102432230): small conductance calcium-activated potassium channel protein 3 isoform X1 [K04944]
* ITPR3 (102442861): LOW QUALITY PROTEIN: inositol 1,4,5-trisphosphate receptor type 3 [K04960]
* RYR2 (102433630): LOW QUALITY PROTEIN: ryanodine receptor 2 [K04962]
* 102439530: LOW QUALITY PROTEIN: transient receptor potential cation channel subfamily M member 4-like [K04979]
* KCNJ11 (102420464): ATP-sensitive inward rectifier potassium channel 11 [K05004]
* ABCC8 (102433282): LOW QUALITY PROTEIN: ATP-binding cassette sub-family C member 8 [K05032]
* CCK (102417971): cholecystokinin [K05226]
* GIP (102434950): gastric inhibitory polypeptide [K05258]
* GCG (102425081): glucagon [K05259]
* 102430225: glucagon [K05259]
* ADCYAP1 (102441988): pituitary adenylate cyclase-activating polypeptide [K05262]
* PLCB1 (102429686): 1-phosphatidylinositol 4,5-bisphosphate phosphodiesterase beta-1 [K05858; EC 3.1.4.11]
* PLCB2 (102432440): LOW QUALITY PROTEIN: 1-phosphatidylinositol 4,5-bisphosphate phosphodiesterase beta-2 [K05858; EC 3.1.4.11]
* 102432706: 1-phosphatidylinositol 4,5-bisphosphate phosphodiesterase beta-1 [K05858; EC 3.1.4.11]
* PLCB3 (102438291): 1-phosphatidylinositol 4,5-bisphosphate phosphodiesterase beta-3 [K05858; EC 3.1.4.11]
* PLCB4 (102441813): 1-phosphatidylinositol 4,5-bisphosphate phosphodiesterase beta-4 isoform X2 [K05858; EC 3.1.4.11]
* CREB1 (102428529): cyclic AMP-responsive element-binding protein 1 isoform X1 [K05870]
* SLC2A1 (102424587): solute carrier family 2, facilitated glucose transporter member 1 isoform X1 [K07299]
* SLC2A2 (102417181): solute carrier family 2, facilitated glucose transporter member 2 [K07593]
* PDX1 (102442594): pancreas/duodenum homeobox protein 1 [K07594]
* RAB3A (102430042): ras-related protein Rab-3A [K07882]
* ADCY2 (102430354): adenylate cyclase type 2 isoform X2 [K08042; EC 4.6.1.1]
* ADCY3 (102442682): adenylate cyclase type 3 [K08043; EC 4.6.1.1]
* ADCY4 (102417969): adenylate cyclase type 4 isoform X1 [K08044; EC 4.6.1.1]
* ADCY5 (102425254): LOW QUALITY PROTEIN: adenylate cyclase type 5 [K08045; EC 4.6.1.1]
* ADCY6 (102433159): LOW QUALITY PROTEIN: adenylate cyclase type 6 [K08046; EC 4.6.1.1]
* ADCY8 (102423495): adenylate cyclase type 8 isoform X1 [K08048; EC 4.6.1.1]
* ADCY9 (102422477): adenylate cyclase type 9 isoform X1 [K08049; EC 4.6.1.1]
* GPR119 (102423827): glucose-dependent insulinotropic receptor [K08424]
* CREB5 (102439961): cyclic AMP-responsive element-binding protein 5 isoform X1 [K09047]
* CREB3L1 (102416978): cyclic AMP-responsive element-binding protein 3-like protein 1 isoform X2 [K09048]
* CREB3L3 (102421849): cyclic AMP-responsive element-binding protein 3-like protein 3 isoform X1 [K09048]
* CREB3 (102427186): cyclic AMP-responsive element-binding protein 3 [K09048]
* CREB3L2 (102431250): cyclic AMP-responsive element-binding protein 3-like protein 2 [K09048]
* CREB3L4 (102443216): cyclic AMP-responsive element-binding protein 3-like protein 4 isoform X1 [K09048]
* ATF6B (102428756): cyclic AMP-dependent transcription factor ATF-6 beta [K09049]
* GCK (102436756): glucokinase [K12407; EC 2.7.1.2]
* RIMS2 (102439764): regulating synaptic membrane exocytosis protein 2 [K15297]
* PCLO (102440684): LOW QUALITY PROTEIN: protein piccolo [K16882]
* SNAP25 (102417373): synaptosomal-associated protein 25 [K18211]
* PRKCB (102428240): protein kinase C beta type [K19662; EC 2.7.11.13]
* 102419083: protein kinase C gamma type-like [K19663; EC 2.7.11.13]
